# Predicted complex AP1AR-POTEA-POTEG-POTEH
Organism: Homo sapiens
Complex Portal accession: CPX-16135

Components:
- AP1AR (AP-1 complex-associated regulatory protein, UniProt Q63HQ0)
- POTEH (POTE ankyrin domain family member H, UniProt Q6S545)
- POTEG (POTE ankyrin domain family member G, UniProt Q6S5H5)
- POTEA (POTE ankyrin domain family member A, UniProt Q6S8J7)

hu.MAP: huMAP3_05276.1
Evidence: machine learning method evidence used in automatic assertion (ECO:0008004)